FMN biosynthesis in Polytolypa hystricis UAMH7299

Class: Cofactor biosynthesis. Proteins placed by automatic annotation (unreviewed entries).

Sub-pathway: FMN from riboflavin (ATP route)
Step 1 of 1: riboflavin kinase (EC 2.7.1.26). Genes: AJ80_08891 (A0A2B7WZM2), AJ80_06704 (A0A2B7XUU8)
  riboflavin + ATP = FMN + ADP + H(+) [RHEA:14357]
